# Protein biosynthesis > ribosome biogenesis > large ribosomal subunit (LSU) > LSU proteome > component RPL13

Organism: Tarenaya hassleriana
Source: MapMan bin assignment (PLAZA 5.0)

Genes assigned to this bin (5):
THA.LOC104818167, THA.LOC104821568, THA.LOC104813848, THA.LOC104798932, THA.LOC104821391

Identifier: 17.1.2.1.13
Parent bin: Protein biosynthesis > ribosome biogenesis > large ribosomal subunit (LSU) > LSU proteome
